AGORA2 Rhizobium leguminosarum Vaf 108: Thiamine metabolism
Organism: Rhizobium leguminosarum Vaf 108
10 reactions and 18 genes.

- 5-amino-1-(5-phospho-D-ribosyl)imidazole + H2O => 4-Amino-5-hydroxymethyl-2-methylpyrimidine + glycolaldehyde + 0.5 O2 + phosphate in the cytosol. 4-amino-5-hydroxymethyl-2-methylpyrimidine synthetase, encoded by BMW22_RS30010 or BMW22_RS27560. MetaNetX MNXR80464.
- 4-Amino-5-hydroxymethyl-2-methylpyrimidine + ATP => 4-Amino-2-methyl-5-phosphomethylpyrimidine + ADP + H+ in the cytosol. hydroxymethylpyrimidine kinase (ATP) (EC 2.7.1.49), encoded by BMW22_RS32425. MetaNetX MNXR2985.
- 4-Amino-2-methyl-5-phosphomethylpyrimidine + ATP => 2-Methyl-4-amino-5-hydroxymethylpyrimidine diphosphate + ADP in the cytosol. phosphomethylpyrimidine kinase (EC 2.7.4.7), encoded by BMW22_RS32425. MetaNetX MNXR69768.
- 2-Methyl-4-amino-5-hydroxymethylpyrimidine diphosphate + 4-Methyl-5-(2-phosphoethyl)-thiazole + H+ => Diphosphate + Thiamin monophosphate in the cytosol. thiamine-phosphate diphosphorylase (EC 2.5.1.3), encoded by BMW22_RS32420 or BMW22_RS30030 or BMW22_RS27580. MetaNetX MNXR55960.
- 5-amino-1-(5-phospho-D-ribosyl)imidazole + H2O + NAD+ => 4-Amino-2-methyl-5-phosphomethylpyrimidine + 2 Formate + 3 H+ + NADH in the cytosol. 4-amino-2-methyl-5-phosphomethylpyrimidine synthetase, no gene assigned. MetaNetX MNXR68362.
- Glycine + O2 => Hydrogen peroxide + Iminoglycine in the cytosol. Glycine oxidase (EC 1.4.3.19), encoded by BMW22_RS27565 or BMW22_RS02335 or BMW22_RS30015. MetaNetX MNXR94114.
- Glycine + H2O + O2 => glyoxylate + Hydrogen peroxide + Ammonium in the cytosol. Glycine oxidase (EC 1.4.3.19, 1.4.3.3), encoded by BMW22_RS27565 or BMW22_RS02335 or BMW22_RS30015.
- 4-Methyl-5-(2-hydroxyethyl)-thiazole + ATP => 4-Methyl-5-(2-phosphoethyl)-thiazole + ADP + H+ in the cytosol. hydroxyethylthiazole kinase (EC 2.7.1.50), encoded by BMW22_RS32415. MetaNetX MNXR2946.
- ATP + L-cysteine + 1-deoxy-D-xylulose 5-phosphate + L-tyrosine => 4-Hydroxy-benzyl alcohol + 4-Methyl-5-(2-phosphoethyl)-thiazole + L-alanine + AMP + CO2 + H2O + H+ + Diphosphate in the cytosol. thiazole phosphate synthesis, encoded by unknown gene and (BMW22_RS27570 or BMW22_RS30020) and unknown gene and (BMW22_RS30025 or BMW22_RS27575) and (BMW22_RS41450 or BMW22_RS41025 or BMW22_RS08165) and unknown gene. MetaNetX MNXR69971.
- ATP + Thiamin => AMP + H+ + Thiamine diphosphate in the cytosol. Thiamin Pyrophosphokinase (Ec 2.7.6.2), encoded by BMW22_RS22700. KEGG R00619; MetaNetX MNXR104886.